One subsystem of Gut microbiome atlas model msp_1163, a genome-scale metabolic model of unclassified Ruminococcaceae (metagenomic species pangenome msp_1163): 3 reactions.
The model file names no subsystems; reactions are grouped by the subsystem or pathway that their identifiers have in BiGG, VMH, KEGG or MetaCyc, so a group may be only a fragment of its pathway.

1. rxn03397, EC 2.1.1.-
   S-Adenosyl-L-methionine + 2-Octaprenyl-6-methoxy-1,4-benzoquinone → S-Adenosyl-homocysteine + H+ + 2-Octaprenyl-3-methyl-6-methoxy-1,4-benzoquinone  (cytosol)

2. rxn04674, EC 2.1.1.-
   S-Adenosyl-L-methionine + Demethylphylloquinone → S-Adenosyl-homocysteine + H+ + Vitamin K1  (cytosol)

3. s-adenosylmethione:2-demethylmenaquinol methyltransferase, EC 2.1.1.-
   S-Adenosyl-L-methionine + H+ + 2dmmq7 → S-Adenosyl-homocysteine + mql7  (cytosol)

Subsystem: Ubiquinone and other terpenoid-quinone biosynthesis